Organism: Rattus norvegicus (translated from human by orthology)
Evidence: text mining, prediction, high-throughput screens or automatic expansion of pathway diagrams; not curated as such by hand

Text-mined or predicted regulation:
- Transcription factors without a cited paper, each regulates transcription of [this gene product]: A0A8I5ZMQ8 [PAZAR, DoRothEA confidence D]

Target: Or5ak25
Identifier: A6HMU0